Organism: Christiangramia sabulilitoris. Proteins placed by automatic annotation (unreviewed entries).

Sub-pathway: AMP from IMP
Step 1 of 2: adenylosuccinate synthase (EC 6.3.4.4). Genes: purA (FGM01_03105, A0A550I7E5)
  IMP + L-aspartate + GTP = N(6)-(1,2-dicarboxyethyl)-AMP + GDP + phosphate + 2 H(+) [RHEA:15753]
Step 2 of 2: adenylosuccinate lyase (EC 4.3.2.2). Genes: purB (FGM01_01820, A0A550I6P7)
  N(6)-(1,2-dicarboxyethyl)-AMP = fumarate + AMP [RHEA:16853]
  (2S)-2-[5-amino-1-(5-phospho-beta-D-ribosyl)imidazole-4-carboxamido]succinate = 5-amino-1-(5-phospho-beta-D-ribosyl)imidazole-4-carboxamide + fumarate [RHEA:23920]

Pathway: AMP biosynthesis via de novo pathway (purine metabolism) in Christiangramia sabulilitoris.
